MapMan bin: RNA biosynthesis > transcriptional regulation > transcription factor (C3H-ZF)
Species: Lonicera japonica
Database: MapMan bin assignment (PLAZA 5.0)
Identifier: 15.5.16
Parent bin: RNA biosynthesis > transcriptional regulation

Genes assigned to this bin (39):
- Lj1A783T51
- Lj1A792G58
- Lj1A885T34
- Lj1A886T21
- Lj1P442T6
- Lj2A1029T35
- Lj2A1187T56
- Lj2A291T22
- Lj2A603T36
- Lj2C236T4
- Lj3A814G55
- Lj3A878T25
- Lj3C977T6
- Lj4A292T33
- Lj4A303G24
- Lj4A461T9
- Lj4C183G7
- Lj4C217G5
- Lj4C28G12
- Lj5A101T106
- Lj6A671T65
- Lj6C752T4
- Lj7A575G46
- Lj7A737G40
- Lj7C551T17
- Lj7C604G9
- Lj7P564T24
- Lj8A134T79
- Lj8A191G24
- Lj8A196T47
- Lj8A304T44
- Lj8A30G93
- Lj8A94G44
- Lj8C130T9
- Lj8C191T2
- Lj9A576T40
- Lj9A643T36
- Lj9A719T60
- Lj9P623T25
